Chlorocyclohexane and chlorobenzene degradation - Asticcacaulis sp. ZE23SCel15
KEGG pathway asti00361
Organism: Asticcacaulis sp. ZE23SCel15 (Prokaryotes > Bacteria > Alphaproteobacteria > Asticcacaulis)
Genes are placed on KEGG's reference pathway by orthology. The organism may not use every step.
Class: Metabolism > Xenobiotics biodegradation and metabolism

Reactions
Chloranil => Tetrachlorohydroquinone. Tetrachlorohydroquinone + NAD+ <=> Chloranil + NADH + H+ (R11585, EC 1.1.1.404). Catalysed by tetrachlorobenzoquinone reductase: Q1W73_15840.
2,5-Dichloro-carboxymethylenebut-2-en-4-olide => 2,5-Dichloro-4-oxohex-2-enedioate. 2,5-Dichloro-carboxymethylenebut-2-en-4-olide + H2O <=> 2,5-Dichloro-4-oxohex-2-enedioate (R06835, EC 3.1.1.45). Catalysed by carboxymethylenebutenolidase: Q1W73_05705.
cis-2-Chloro-4-carboxymethylenebut-2-en-1,4-olide => 2-Chloromaleylacetate. cis-2-Chloro-4-carboxymethylenebut-2-en-1,4-olide + H2O <=> 2-Chloromaleylacetate (R05511, EC 3.1.1.45). Catalysed by carboxymethylenebutenolidase: Q1W73_05705.
trans-4-Carboxymethylenebut-2-en-4-olide => 2-Maleylacetate. trans-4-Carboxymethylenebut-2-en-4-olide + H2O <=> 2-Maleylacetate (R06838, EC 3.1.1.45). Catalysed by carboxymethylenebutenolidase: Q1W73_05705.
cis-4-Carboxymethylenebut-2-en-4-olide => 2-Maleylacetate. cis-4-Carboxymethylenebut-2-en-4-olide + H2O <=> 2-Maleylacetate (R03893, EC 3.1.1.45). Catalysed by carboxymethylenebutenolidase: Q1W73_05705.
Protoanemonin => cis-Acetylacrylate. Protoanemonin + H2O <=> cis-Acetylacrylate (R05510, EC 3.1.1.45). Catalysed by carboxymethylenebutenolidase: Q1W73_05705.
2,3,5-Trichlorodienelactone => 2,3,5-Trichloromaleylacetate. 2,3,5-Trichlorodienelactone + H2O <=> 2,3,5-Trichloromaleylacetate (R09136, EC 3.1.1.45). Catalysed by carboxymethylenebutenolidase: Q1W73_05705.
